Organism: Plasticicumulans lactativorans. Proteins placed by automatic annotation (unreviewed entries).

Sub-pathway: lipid IV(A) from (3R)-3-hydroxytetradecanoyl-[acyl-carrier-protein] and UDP-N-acetyl-alpha-D-glucosamine
Step 1 of 6: acyl-[acyl-carrier-protein]--UDP-N-acetylglucosamine O-acyltransferase (EC 2.3.1.129). Genes: lpxA (EV699_101105, A0A4R2LG69)
  a (3R)-hydroxyacyl-[ACP] + UDP-N-acetyl-alpha-D-glucosamine = a UDP-3-O-[(3R)-3-hydroxyacyl]-N-acetyl-alpha-D-glucosamine + holo-[ACP] [RHEA:67812]
Step 2 of 6: UDP-3-O-acyl-N-acetylglucosamine deacetylase (EC 3.5.1.108). Genes: lpxC (EV699_1397, A0A4R2KWX1), lpxC (EV699_11687, A0A4R2KZP1)
  a UDP-3-O-[(3R)-3-hydroxyacyl]-N-acetyl-alpha-D-glucosamine + H2O = a UDP-3-O-[(3R)-3-hydroxyacyl]-alpha-D-glucosamine + acetate [RHEA:67816]
Step 4 of 6: UDP-2,3-diacylglucosamine diphosphatase (EC 3.6.1.54). Genes: lpxH (EV699_112117, A0A4R2L672)
  UDP-2-N,3-O-bis[(3R)-3-hydroxytetradecanoyl]-alpha-D-glucosamine + H2O = 2-N,3-O-bis[(3R)-3-hydroxytetradecanoyl]-alpha-D-glucosaminyl 1-phosphate + UMP + 2 H(+) [RHEA:25213]
Step 6 of 6: tetraacyldisaccharide 4'-kinase (EC 2.7.1.130). Genes: lpxK (EV699_103160, A0A4R2L8U1)
  a lipid A disaccharide + ATP = a lipid IVA + ADP + H(+) [RHEA:67840]

Pathway: lipid IV(A) biosynthesis (glycolipid biosynthesis) in Plasticicumulans lactativorans.
